A KEGG organism pathway
Organism: Chanodichthys erythropterus (predatory carp) (Eukaryotes > Animals > Fishes > Cypriniformes)
Derived from the reference map by orthology, which does not show that the pathway is active here.

[Interactions and regulation (reference wiring, genes placed by orthology)]
- rfng/lfng/mfng activates and inhibits notch1a group (notch1a, notch1b, notch2, notch3).
- notch1a group activates dtx3 group (dtx3, dtx3lb.2, dtx1, dtx4a, dtx4b, dtx2, si:dkey-3h3.3).
- notch1a group is linked to rbpjl/rbpjb/rbpja via Notch intracellular domain.
- rbpjl/rbpjb/rbpja induces expression of hes4 group (hes4, hes1, 137008791 [HES5], 137021841 [HES5]) and heyl/hey2/hey1.
- rbpjl/rbpjb/rbpja binds snw1.
- dlc group (dlc, dll4, dld, dla, dlb) activates notch1a group.
- jag1b group (jag1b, jag1a, jag2b, jag2a) activates and inhibits notch1a group.
- adam17a/adam17b activates notch1a group.
- numbl/numb inhibits notch1a group.
- itchb/itcha inhibits notch1a group by ubiquitination.
- The complex of aph1b/zgc:114200 + psen1/psen2 + psenen + ncstn activates notch1a group.
- ep300a group (ep300a, ep300b, crebbpa, kat2b, kat2a, 137017252 [EP300]) activates rbpjl/rbpjb/rbpja.
- dvl3a group (dvl3a, dvl1a, dvl1b, dvl2, 137023068 [DVL]) inhibits notch1a group.
- spen/si:ch1073-335m2.2 inhibits rbpjl/rbpjb/rbpja.
- The complex of hdac1 + ctbp2a group (ctbp2a, ctbp2l, 137003454 [CTBP], 137011154 [CTBP]) inhibits rbpjl/rbpjb/rbpja.
- hes4/hes1 inhibits rbpjl/rbpjb/rbpja.
- The complex of hdac1 + tle3a group (tle3a, tle2a, tle2b, tle3b) inhibits rbpjl/rbpjb/rbpja.
- The complex of hdac1 + cirsr + ncor2 inhibits rbpjl/rbpjb/rbpja.
- atxn1a group (atxn1a, zmp:0000000926, atxn1l, atxn1b) inhibits rbpjl/rbpjb/rbpja.

[Genes]
- dvl3a (137002475): segment polarity protein dishevelled [K02353]
- dvl1a (137008955): segment polarity protein dishevelled [K02353]
- dvl1b (137021555): segment polarity protein dishevelled [K02353]
- 137023068: segment polarity protein dishevelled [K02353]
- dvl2 (137031093): segment polarity protein dishevelled [K02353]
- notch1a (137012399): Notch 1 [K02599]
- notch1b (137035100): Notch 1 [K02599]
- 137003454: C-terminal binding protein [K04496; EC 1.1.1.428]
- ctbp2a (137006335): C-terminal binding protein [K04496; EC 1.1.1.428]
- ctbp2l (137008101): C-terminal binding protein [K04496; EC 1.1.1.428]
- 137011154: C-terminal binding protein [K04496; EC 1.1.1.428]
- tle3a (137023362): groucho [K04497]
- tle2a (137027765): groucho [K04497]
- tle2b (137027767): groucho [K04497]
- tle3b (137029800): groucho [K04497]
- ep300a (137008167): histone acetyltransferase p300 isoform X1 [K04498; EC 2.3.1.48]
- 137017252: CREB-binding protein-like isoform X1 [K04498; EC 2.3.1.48]
- ep300b (137017372): histone acetyltransferase p300 isoform X1 [K04498; EC 2.3.1.48]
- crebbpa (137027824): CREB-binding protein isoform X1 [K04498; EC 2.3.1.48]
- psen1 (137006878): presenilin 1 [K04505; EC 3.4.23.-]
- psen2 (137033122): presenilin 2 [K04522; EC 3.4.23.-]
- itchb (137008946): (RefSeq) itchy E3 ubiquitin protein ligase b [K05632; EC 2.3.2.26]
- itcha (137010668): (RefSeq) itchy E3 ubiquitin protein ligase a isoform X1 [K05632; EC 2.3.2.26]
- rfng (137007907): fringe [K05948; EC 2.4.1.222]
- lfng (137017793): fringe [K05948; EC 2.4.1.222]
- mfng (137027677): fringe [K05948; EC 2.4.1.222]
- dlc (137004592): delta [K06051]
- dll4 (137018992): delta [K06051]
- dld (137020761): delta [K06051]
- dla (137032552): delta [K06051]
- dlb (137034230): delta [K06051]
- jag1b (137020702): jagged-1 [K06052]
- jag1a (137031658): jagged-1 [K06052]
- rbpjl (137011156): recombining binding protein suppressor of hairless [K06053]
- rbpjb (137031168): recombining binding protein suppressor of hairless [K06053]
- rbpja (137032605): recombining binding protein suppressor of hairless [K06053]
- hes4 (137009208): hairy and enhancer of split 1 [K06054]
- hes1 (137011085): hairy and enhancer of split 1 [K06054]
- 137008791: transcription factor HES-5-like [K06055]
- 137021841: transcription factor HES-5-like [K06055]
- numbl (137004953): numb [K06057]
- numb (137006734): numb [K06057]
- dtx3 (137009593): (RefSeq) probable E3 ubiquitin-protein ligase DTX3 isoform X1 [K06058; EC 2.3.2.27]
- dtx3lb.2 (137021778): (RefSeq) E3 ubiquitin-protein ligase DTX3L isoform X1 [K06058; EC 2.3.2.27]
- dtx1 (137026778): (RefSeq) E3 ubiquitin-protein ligase DTX1 isoform X1 [K06058; EC 2.3.2.27]
- dtx4a (137029913): (RefSeq) E3 ubiquitin-protein ligase DTX4a [K06058; EC 2.3.2.27]
- dtx4b (137032208): (RefSeq) E3 ubiquitin-protein ligase DTX4 isoform X1 [K06058; EC 2.3.2.27]
- dtx2 (137033979): (RefSeq) probable E3 ubiquitin-protein ligase DTX2 isoform X1 [K06058; EC 2.3.2.27]
- si:dkey-3h3.3 (137034378): (RefSeq) E3 ubiquitin-protein ligase DTX3L [K06058; EC 2.3.2.27]
- adam17a (137006447): disintegrin and metalloproteinase domain-containing protein 17 [K06059; EC 3.4.24.86]
- adam17b (137019014): disintegrin and metalloproteinase domain-containing protein 17 [K06059; EC 3.4.24.86]
- kat2b (137002247): histone acetyltransferase [K06062; EC 2.3.1.48]
- kat2a (137011072): histone acetyltransferase [K06062; EC 2.3.1.48]
- snw1 (137018687): SNW domain-containing protein 1 [K06063]
- ncor2 (137027194): nuclear receptor co-repressor 2 [K06065]
- cirsr (137035624): CBF1 interacting corepressor [K06066]
- hdac1 (137037242): histone deacetylase 1 isoform X1 [K06067; EC 3.5.1.98]
- psenen (137005444): presenilin enhancer 2 [K06170]
- ncstn (137003702): nicastrin [K06171]
- zgc:114200 (137028949): gamma-secretase subunit APH-1 [K06172]
- aph1b (137029856): gamma-secretase subunit APH-1 [K06172]
- heyl (137002177): hairy and enhancer of split related with YRPW motif [K09091]
- hey2 (137018513): hairy and enhancer of split related with YRPW motif [K09091]
- hey1 (137037642): hairy and enhancer of split related with YRPW motif [K09091]
- notch2 (137026988): Notch 2 [K20994]
- notch3 (137017860): Notch 3 [K20995]
- jag2b (137018866): jagged-2 [K21635]
- jag2a (137020667): jagged-2 [K21635]
- atxn1a (137002203): ataxin-1 [K23616]
- zmp:0000000926 (137009217): ataxin-1 [K23616]
- atxn1l (137030056): ataxin-1 [K23616]
- atxn1b (137035459): ataxin-1 [K23616]
- spen (137009081): Msx2-interacting protein [K25100]
- si:ch1073-335m2.2 (137028432): Msx2-interacting protein [K25100]

The pathway described above: Notch signaling pathway - Chanodichthys erythropterus (predatory carp)
KEGG pathway cery04330
Class: Environmental Information Processing > Signal transduction

The Notch signaling pathway is an evolutionarily conserved, intercellular signaling mechanism essential for proper embryonic development in all metazoan organisms in the Animal kingdom. The Notch proteins (Notch1-Notch4 in vertebrates) are single-pass receptors that are activated by the Delta (or Delta-like) and Jagged/Serrate families of membrane-bound ligands. They are transported to the plasma membrane as cleaved, but otherwise intact polypeptides. Interaction with ligand leads to two additional proteolytic cleavages that liberate the Notch intracellular domain (NICD) from the plasma membrane. The NICD translocates to the nucleus, where it forms a complex with the DNA binding protein CSL, displacing a histone deacetylase (HDAc)-co-repressor (CoR) complex from CSL. Components of an activation complex, such as MAML1 and histone acetyltransferases (HATs), are recruited to the NICD-CSL complex, leading to the transcriptional activation of Notch target genes.
